A KEGG organism pathway
Organism: Sphingomonas bisphenolicum (Prokaryotes > Bacteria > Alphaproteobacteria > Sphingomonas)
The steps and any description are KEGG's general ones. This genome's genes are matched to them by orthology.

Reactions
Acetyl-CoA <=> Acetoacetyl-CoA. 2 Acetyl-CoA <=> CoA + Acetoacetyl-CoA (R00238, EC 2.3.1.9). Catalysed by acetyl-CoA C-acetyltransferase: SBA_ch1_19650, atoB (SBA_ch1_21530), SBA_ch1_24660, SBA_ch1_33140, SBA_ch2_0840, SBA_ch2_2550, SBA_ch2_3890, SBA_pBAR3_0100.
Acetoacetate <=> (R)-3-Hydroxybutanoate. (R)-3-Hydroxybutanoate + NAD+ <=> Acetoacetate + NADH + H+ (R01361, EC 1.1.1.30). Catalysed by 3-hydroxybutyrate dehydrogenase: bdhA (SBA_ch1_16280).
Succinate semialdehyde => Succinate. Succinate semialdehyde + NAD+ + H2O <=> Succinate + NADH + H+ (R00713, EC 1.2.1.16). Catalysed by succinate-semialdehyde dehydrogenase / glutarate-semialdehyde dehydrogenase: SBA_ch1_18970, gabD1 (SBA_ch1_26770), gabD (SBA_ch2_5560), SBA_ch2_6060, attK2 (SBA_ch2_7070).
Succinate semialdehyde => Succinate. Succinate semialdehyde + NADP+ + H2O <=> Succinate + NADPH + H+ (R00714, EC 1.2.1.16, 1.2.1.79). Catalysed by succinate-semialdehyde dehydrogenase / glutarate-semialdehyde dehydrogenase: SBA_ch1_18970, gabD1, gabD, SBA_ch2_6060, attK2.
Acetoacetate <=> Acetoacetyl-CoA. Succinyl-CoA + Acetoacetate <=> Succinate + Acetoacetyl-CoA (R00410, EC 2.8.3.5). Catalysed by 3-oxoacid CoA-transferase subunit A: SBA_ch1_19640, SBA_ch1_26980, SBA_ch1_36380; 3-oxoacid CoA-transferase subunit B: SBA_ch1_19630, SBA_ch1_26970, SBA_ch1_36360.
Succinate <=> Fumarate. Quinone + Succinate <=> Hydroquinone + Fumarate (R02164, EC 1.3.5.1). Catalysed by succinate dehydrogenase flavoprotein subunit: sdhA (SBA_ch1_13670); succinate dehydrogenase iron-sulfur subunit: sdhB (SBA_ch1_33760); succinate dehydrogenase cytochrome b subunit: sdhC (SBA_ch1_13650); succinate dehydrogenase membrane anchor subunit: SBA_ch1_13660.
(R)-Malate <=> Pyruvate. (R)-Malate + NAD+ <=> Pyruvate + CO2 + NADH + H+ (R00215, EC 1.1.1.83). Catalysed by tartrate dehydrogenase/decarboxylase / D-malate dehydrogenase: SBA_ch2_7080.
Pyruvate => (S)-2-Acetolactate. (S)-2-Acetolactate + CO2 <=> 2 Pyruvate (R00226, EC 2.2.1.6). Catalysed by acetolactate synthase I/II/III large subunit: SBA_ch1_29980; acetolactate synthase I/III small subunit: ilvH (SBA_ch1_30000).
Diacetyl => (S)-Acetoin. Diacetyl + NADH + H+ <=> (S)-Acetoin + NAD+ (R09078, EC 1.1.1.304). Catalysed by meso-butanediol dehydrogenase / (S,S)-butanediol dehydrogenase / diacetyl reductase: SBA_ch1_21680.
(S)-Acetoin <=> (S,S)-Butane-2,3-diol. (S,S)-Butane-2,3-diol + NAD+ <=> (S)-Acetoin + NADH + H+ (R03707, EC 1.1.1.76). Catalysed by meso-butanediol dehydrogenase / (S,S)-butanediol dehydrogenase / diacetyl reductase: SBA_ch1_21680.
Butanal => Butanoyl-CoA. Butanal + CoA + NAD+ <=> Butanoyl-CoA + NADH + H+ (R01172, EC 1.2.1.10). Catalysed by acetaldehyde dehydrogenase: mhpF (SBA_ch2_4280).
Crotonoyl-CoA <=> (S)-3-Hydroxybutanoyl-CoA. (S)-3-Hydroxybutanoyl-CoA <=> Crotonoyl-CoA + H2O (R03026, EC 4.2.1.17). Catalysed by enoyl-CoA hydratase: SBA_ch1_33070; 3-hydroxyacyl-CoA dehydrogenase / enoyl-CoA hydratase / 3-hydroxybutyryl-CoA epimerase: SBA_ch1_33150, SBA_ch2_0850.
(S)-3-Hydroxybutanoyl-CoA <=> Acetoacetyl-CoA. (S)-3-Hydroxybutanoyl-CoA + NAD+ <=> Acetoacetyl-CoA + NADH + H+ (R01975, EC 1.1.1.35). Catalysed by 3-hydroxyacyl-CoA dehydrogenase / enoyl-CoA hydratase / 3-hydroxybutyryl-CoA epimerase: SBA_ch1_33150, SBA_ch2_0850.
(S)-3-Hydroxybutanoyl-CoA <=> Acetoacetyl-CoA. (S)-3-Hydroxybutanoyl-CoA + NADP+ <=> Acetoacetyl-CoA + NADPH + H+ (R01976, EC 1.1.1.157). Catalysed by 3-hydroxybutyryl-CoA dehydrogenase: SBA_ch1_06750, paaH (SBA_ch1_21900).
(S)-3-Hydroxybutanoyl-CoA <=> (R)-3-Hydroxybutanoyl-CoA (R03276, EC 5.1.2.3). Catalysed by 3-hydroxyacyl-CoA dehydrogenase / enoyl-CoA hydratase / 3-hydroxybutyryl-CoA epimerase: SBA_ch1_33150, SBA_ch2_0850.
(R)-3-Hydroxybutanoyl-CoA <=> Acetoacetyl-CoA. (R)-3-Hydroxybutanoyl-CoA + NADP+ <=> Acetoacetyl-CoA + NADPH + H+ (R01977, EC 1.1.1.36). Catalysed by acetoacetyl-CoA reductase: SBA_ch1_13980.
(R)-3-Hydroxybutanoyl-CoA <=> Poly-beta-hydroxybutyrate. n (R)-3-Hydroxybutanoyl-CoA <=> Poly-beta-hydroxybutyrate + n CoA (R04254, EC 2.3.1.304). Catalysed by poly[(R)-3-hydroxyalkanoate] polymerase subunit PhaC: SBA_ch1_03130, SBA_ch1_24650.
Poly-beta-hydroxybutyrate <=> (R)-3-((R)-3-Hydroxybutanoyloxy)butanoate. Poly-beta-hydroxybutyrate + H2O <=> Poly[(R)-3-hydroxybutanoate]x + (R)-3-((R)-3-Hydroxybutanoyloxy)butanoate (R05118, EC 3.1.1.75). Catalysed by poly(3-hydroxybutyrate) depolymerase: SBA_ch1_18180.
4-Hydroxybutanoic acid <=> Succinate semialdehyde. 4-Hydroxybutanoic acid + NAD+ <=> Succinate semialdehyde + NADH + H+ (R01644, EC 1.1.1.61). Catalysed by 4-hydroxybutyrate dehydrogenase / sulfolactaldehyde 3-reductase: SBA_ch1_18910.
meso-2,3-Butanediol <=> (R)-Acetoin. meso-2,3-Butanediol + NAD+ <=> (R)-Acetoin + NADH + H+ (R10505, EC 1.1.1.-). Catalysed by meso-butanediol dehydrogenase / (S,S)-butanediol dehydrogenase / diacetyl reductase: SBA_ch1_21680.

Compounds on the reference map, across all species
Pyruvate; Acetyl-CoA; L-Glutamate; 2-Oxoglutarate; Succinate; Succinyl-CoA; Fumarate; Methanol; Butanoyl-CoA; Acetoacetate; Acetone; Succinate semialdehyde; Butanoic acid; Acetoacetyl-CoA; 4-Aminobutanoate; (S)-3-Hydroxy-3-methylglutaryl-CoA; (R)-Malate; Diacetyl; (R)-Acetoin; Crotonoyl-CoA; 4-Hydroxybutanoic acid; (R)-3-Hydroxybutanoate; (S)-3-Hydroxybutanoyl-CoA; Maleic acid; Butanal; (S)-Acetoin; Propan-2-ol; Vinylacetyl-CoA; Glutaconyl-1-CoA; Butanoylphosphate; 2-Hydroxyglutarate; (R,R)-Butane-2,3-diol; (S,S)-Butane-2,3-diol; 2-Hydroxyglutaryl-CoA; (R)-3-Hydroxybutanoyl-CoA; (R)-3-((R)-3-Hydroxybutanoyloxy)butanoate; (S)-2-Acetolactate; 1-Butanol; Poly-beta-hydroxybutyrate; 3-Butynoate; 3-Butyn-1-al; 3-Butyn-1-ol; 4-Hydroxybutyryl-CoA; Methyl acetate; meso-2,3-Butanediol; Propane; Butane

Name of this pathway: Butanoate metabolism - Sphingomonas bisphenolicum
KEGG pathway sbin00650
Class: Metabolism > Carbohydrate metabolism

Related pathways
Glycolysis / Gluconeogenesis; Citrate cycle (TCA cycle); Alanine, aspartate and glutamate metabolism; Arginine and proline metabolism; Pyruvate metabolism; Vitamin B6 metabolism
